A KEGG organism pathway
Organism: Streptomyces aquilus (Prokaryotes > Bacteria > Actinomycetota > Streptomyces)
Derived from the reference map by orthology, which does not show that the pathway is active here.

## Genes
  ligA (EJC51_33630): NAD-dependent DNA ligase LigA [K01972; EC 6.5.1.2]
  ligA (EJC51_43065): NAD-dependent DNA ligase LigA [K01972; EC 6.5.1.2]
  polA (EJC51_13485): DNA polymerase I [K02335; EC 2.7.7.7]
  pcrA (EJC51_29755): DNA helicase PcrA [K03657; EC 5.6.2.4]
  EJC51_31915: ATP-dependent helicase [K03657; EC 5.6.2.4]
  EJC51_31935: ATP-dependent DNA helicase UvrD2 [K03657; EC 5.6.2.4]
  uvrB (EJC51_13070): excinuclease ABC subunit B [K03702]
  uvrC (EJC51_12970): excinuclease ABC subunit C [K03703]
  mfd (EJC51_21215): transcription-repair coupling factor [K03723; EC 5.6.2.4]
  EJC51_22740: DEAD\/DEAH box helicase [K10843; EC 5.6.2.4]

The pathway described above: Nucleotide excision repair - Streptomyces aquilus
KEGG pathway saqu03420
Class: Genetic Information Processing > Replication and repair

Nucleotide excision repair (NER) is a mechanism to recognize and repair bulky DNA damage caused by compounds, environmental carcinogens, and exposure to UV-light. In humans hereditary defects in the NER pathway are linked to at least three diseases: xeroderma pigmentosum (XP), Cockayne syndrome (CS), and trichothiodystrophy (TTD). The repair of damaged DNA involves at least 30 polypeptides within two different sub-pathways of NER known as transcription-coupled repair (TCR-NER) and global genome repair (GGR-NER). TCR refers to the expedited repair of lesions located in the actively transcribed strand of genes by RNA polymerase II (RNAP II). In GGR-NER the first step of damage recognition involves XPC-hHR23B complex together with XPE complex (in prokaryotes, uvrAB complex). The following steps of GGR-NER and TCR-NER are similar.
